16bestgem Scytosiphon promiscuus MALE: NAD(P)/NADPH interconversion
Organism: Scytosiphon promiscuus
4 reactions and 50 genes.

1. ATP:NAD+ 2'-phosphotransferase (NAD-KIN-RXN)
   NAD+ + ATP => H+ + NADP+ + ADP  (cytosol)
   Genes: (S_promiscuus_M_contig5_14814_1) or (S_promiscuus_M_contig28_8149_1) or (S_promiscuus_M_contig37_11337_1) or (S_promiscuus_M_contig29_8450_1) or (S_promiscuus_M_contig23_6881_1) or (S_promiscuus_M_contig3_9322_1) or (S_promiscuus_M_contig13_2577_1) or (S_promiscuus_M_contig30_9781_1)

2. NADH dehydrogenase (ubiquinone-8 ) (NADH-DEHYDROG-A-RXN)
   NADH [cytosol] + a ubiquinone [cytosol] + 5 H+ [cytosol] <=> 4 H+ [extracellular] + NAD+ [cytosol] + a ubiquinol [cytosol]
   Genes: (S_promiscuus_M_contig8_18013_1) or (S_promiscuus_M_contig8_18233_1) or (S_promiscuus_M_contig28_8150_1) or (S_promiscuus_M_contig49_14249_1) or (S_promiscuus_M_contig36_11118_1) or (S_promiscuus_M_contig18_4241_1) or (S_promiscuus_M_contig26_7535_1) or (S_promiscuus_M_contig60_16656_1) or (S_promiscuus_M_contig8_18209_1) or (S_promiscuus_M_contig32_10260_1) or (S_promiscuus_M_contig23_6824_1) or (S_promiscuus_M_contig18_4303_1) or (S_promiscuus_M_contig29_8497_1) or (S_promiscuus_M_contig19_4537_1) or (S_promiscuus_M_contig8_17840_1) or (S_promiscuus_M_contig19_4369_1) or (S_promiscuus_M_contig10_1183_1) or (S_promiscuus_M_contig9_19069_1) or (S_promiscuus_M_contig39_11824_1) or (S_promiscuus_M_contig3_9022_1) or (S_promiscuus_M_contig29_8497_1 and S_promiscuus_M_contig36_11062_1 and S_promiscuus_M_contig9_19069_1) or (S_promiscuus_M_contig98_19200_1) or (S_promiscuus_M_contig7_17505_1) or (S_promiscuus_M_contig48_14000_1) or (S_promiscuus_M_contig8_18014_1 and S_promiscuus_M_contig8_18013_1) or (S_promiscuus_M_contig31_10099_1) or (S_promiscuus_M_contig98_19204_1) or (S_promiscuus_M_contig98_19202_1) or (S_promiscuus_M_contig98_19196_1) or (S_promiscuus_M_contig62_16769_1) or (S_promiscuus_M_contig98_19203_1) or (S_promiscuus_M_contig36_11062_1) or (S_promiscuus_M_contig45_13677_1) or (S_promiscuus_M_contig2_5361_1) or (S_promiscuus_M_contig56_15666_1) or (S_promiscuus_M_contig4_12610_1) or (S_promiscuus_M_contig3_9545_1) or (S_promiscuus_M_contig5_14298_1)

3. NADH kinase (NADH-KINASE-RXN)
   NADH + ATP => H+ + NADPH + ADP  (cytosol)
   Genes: (S_promiscuus_M_contig29_8450_1) or (S_promiscuus_M_contig37_11337_1)

4. NADPH:NAD+ oxidoreductase (B-specific) (PYRNUTRANSHYDROGEN-RXN)
   NAD+ + NADPH <=> NADH + NADP+  (cytosol)
   Genes: (S_promiscuus_M_contig19_4374_1) or (S_promiscuus_M_contig2_5156_1) or (S_promiscuus_M_contig5_14833_1) or (S_promiscuus_M_contig19_4626_1) or (S_promiscuus_M_contig52_15265_1)

Genes: S_promiscuus_M_contig5_14814_1, S_promiscuus_M_contig28_8149_1, S_promiscuus_M_contig37_11337_1, S_promiscuus_M_contig29_8450_1, S_promiscuus_M_contig23_6881_1, S_promiscuus_M_contig3_9322_1, S_promiscuus_M_contig13_2577_1, S_promiscuus_M_contig30_9781_1, S_promiscuus_M_contig8_18013_1, S_promiscuus_M_contig8_18233_1, S_promiscuus_M_contig28_8150_1, S_promiscuus_M_contig49_14249_1, S_promiscuus_M_contig36_11118_1, S_promiscuus_M_contig18_4241_1, S_promiscuus_M_contig26_7535_1, S_promiscuus_M_contig60_16656_1, S_promiscuus_M_contig8_18209_1, S_promiscuus_M_contig32_10260_1, S_promiscuus_M_contig23_6824_1, S_promiscuus_M_contig18_4303_1, S_promiscuus_M_contig29_8497_1, S_promiscuus_M_contig19_4537_1, S_promiscuus_M_contig8_17840_1, S_promiscuus_M_contig19_4369_1, S_promiscuus_M_contig10_1183_1, S_promiscuus_M_contig9_19069_1, S_promiscuus_M_contig39_11824_1, S_promiscuus_M_contig3_9022_1, S_promiscuus_M_contig36_11062_1, S_promiscuus_M_contig98_19200_1, S_promiscuus_M_contig7_17505_1, S_promiscuus_M_contig48_14000_1, S_promiscuus_M_contig8_18014_1, S_promiscuus_M_contig31_10099_1, S_promiscuus_M_contig98_19204_1, S_promiscuus_M_contig98_19202_1, S_promiscuus_M_contig98_19196_1, S_promiscuus_M_contig62_16769_1, S_promiscuus_M_contig98_19203_1, S_promiscuus_M_contig45_13677_1, S_promiscuus_M_contig2_5361_1, S_promiscuus_M_contig56_15666_1, S_promiscuus_M_contig4_12610_1, S_promiscuus_M_contig3_9545_1, S_promiscuus_M_contig5_14298_1, S_promiscuus_M_contig19_4374_1, S_promiscuus_M_contig2_5156_1, S_promiscuus_M_contig5_14833_1, S_promiscuus_M_contig19_4626_1, S_promiscuus_M_contig52_15265_1